One subsystem of KBase model GCF_000224475.1, a genome-scale metabolic model of halophilic archaeon DL31: 3 reactions and 3 genes.
The model file names no subsystems; reactions are grouped by the subsystem or pathway that their identifiers have in BiGG, VMH, KEGG or MetaCyc, so a group may be only a fragment of its pathway.

1. N2-acetyl-L-aminoadipate kinase, EC 2.7.2.-
   ATP + N2-Acetyl-L-aminoadipate <=> ADP + N2-Acetyl-L-aminoadipyl-delta-phosphate  (cytosol)
   Genes: HALAR_RS02375

2. rxn04658, EC 1.2.1.-
   NADPH + H+ + N2-Acetyl-L-aminoadipyl-delta-phosphate => NADP + Phosphate + N2-Acetyl-L-aminoadipate semialdehyde  (cytosol)
   Genes: HALAR_RS02370

3. rxn04660, EC 3.5.1.-
   H2O + N2-Acetyl-L-lysine <=> Acetate + L-Lysine  (cytosol)
   Genes: HALAR_RS02385

Subsystem: L-lysine biosynthesis V